Pathway: Lysine degradation - Candidatus Mycobacterium methanotrophicum
KEGG pathway mmeh00310
Organism: Candidatus Mycobacterium methanotrophicum (Prokaryotes > Bacteria > Actinomycetota > Mycobacterium)
Derived from the reference map by orthology, which does not show that the pathway is active here.
Only part of this genome's gene assignments is listed here.
Class: Metabolism > Amino acid metabolism

## Reactions
5-Aminopentanoate <=> 5-Oxopentanoate. 5-Aminopentanoate + 2-Oxoglutarate <=> 5-Oxopentanoate + L-Glutamate (R02274, EC 2.6.1.48). Catalysed by 4-aminobutyrate aminotransferase / (S)-3-amino-2-methylpropionate transaminase / 5-aminovalerate transaminase: gabT (M5I08_17630).
5-Oxopentanoate <=> Glutarate. 5-Oxopentanoate + NAD+ + H2O <=> Glutarate + NADH + H+ (R02401, EC 1.2.1.20). Catalysed by succinate-semialdehyde dehydrogenase / glutarate-semialdehyde dehydrogenase: M5I08_23275.
Crotonoyl-CoA => (S)-3-Hydroxybutanoyl-CoA. (S)-3-Hydroxybutanoyl-CoA <=> Crotonoyl-CoA + H2O (R03026, EC 4.2.1.17). Catalysed by enoyl-CoA hydratase: M5I08_20710; 3-hydroxyacyl-CoA dehydrogenase / enoyl-CoA hydratase / 3-hydroxybutyryl-CoA epimerase: M5I08_02080.
(S)-3-Hydroxybutanoyl-CoA <=> Acetoacetyl-CoA. (S)-3-Hydroxybutanoyl-CoA + NAD+ <=> Acetoacetyl-CoA + NADH + H+ (R01975, EC 1.1.1.35). Catalysed by 3-hydroxyacyl-CoA dehydrogenase / enoyl-CoA hydratase / 3-hydroxybutyryl-CoA epimerase: M5I08_02080.
Acetoacetyl-CoA => Acetyl-CoA. 2 Acetyl-CoA <=> CoA + Acetoacetyl-CoA (R00238, EC 2.3.1.9). Catalysed by acetyl-CoA C-acetyltransferase: M5I08_02075, M5I08_20045, M5I08_20695.
